Organism: Physcomitrium patens
Source: MapMan bin assignment (MapMan store resource 542)

Genes assigned to this bin (4):
pp3c10_9500v3.1 pp3c1_21740v3.1 pp3c27_4260v3.1 pp3c6_11140v3.1

MapMan bin: Nutrient uptake > transition metal homeostasis > transport > iron transporter (PIC)
Identifier: 25.4.4.11
Parent bin: Nutrient uptake > transition metal homeostasis > transport
